Thiamine diphosphate biosynthesis in Ottowia oryzae

Class: Cofactor biosynthesis. Proteins placed by automatic annotation (unreviewed entries).

Sub-pathway: thiamine diphosphate from thiamine phosphate
Step 1 of 1: thiamine-phosphate kinase (EC 2.7.4.16). Genes: thiL (C6570_01740, A0A2S0MBC1)
  thiamine phosphate + ATP = thiamine diphosphate + ADP [RHEA:15913]

Not placed at a step:
Member: phosphomethylpyrimidine synthase (EC 4.1.99.17). Genes: thiC (C6570_12360, A0A2S0MGC8)
  5-amino-1-(5-phospho-beta-D-ribosyl)imidazole + S-adenosyl-L-methionine = 4-amino-2-methyl-5-(phosphooxymethyl)pyrimidine + CO + 5'-deoxyadenosine + formate + L-methionine + 3 H(+) [RHEA:24840]
Member: thiazole synthase (EC 2.8.1.10). Genes: thiG (C6570_12330, A0A2S0MGB0)
  [ThiS sulfur-carrier protein]-C-terminal-Gly-aminoethanethioate + 2-iminoacetate + 1-deoxy-D-xylulose 5-phosphate = [ThiS sulfur-carrier protein]-C-terminal Gly-Gly + 2-[(2R,5Z)-2-carboxy-4-methylthiazol-5(2H)-ylidene]ethyl phosphate + 2 H2O + H(+) [RHEA:26297]
Other members. Genes: C6570_06835 (A0A2S0MDT9), thiD (C6570_12315, A0A2S0MGA5), C6570_12320 (A0A2S0MGD0)
